# Mismatch repair - Paludibacter propionicigenes
KEGG pathway ppn03430
Organism: Paludibacter propionicigenes (Prokaryotes > Bacteria > Bacteroidota > Paludibacter)
Derived from the reference map by orthology, which does not show that the pathway is active here.
Class: Genetic Information Processing > Replication and repair

## Genes
  Palpr_1742: DNA mismatch repair protein MutS [K03555]
  Palpr_1006: DNA mismatch repair protein MutS domain protein [K03555]
  Palpr_1049: Smr protein/MutS2 [K07456]
  Palpr_1728: DNA mismatch repair protein MutL [K03572]
  Palpr_0197: ATP-dependent DNA helicase PcrA [K03657; EC 5.6.2.4]
  Palpr_2832: Exonuclease VII, large subunit [K03601; EC 3.1.11.6]
  Palpr_2348: Exonuclease VII small subunit [K03602; EC 3.1.11.6]
  Palpr_2352: exonuclease RecJ [K07462; EC 3.1.-.-]
  Palpr_2919: single-strand binding protein [K03111]
  Palpr_1790: DNA polymerase III, alpha subunit [K02337; EC 2.7.7.7]
  Palpr_1795: DNA polymerase III, beta subunit [K02338; EC 2.7.7.7]
  Palpr_0142: DNA polymerase III, tau subunit [K02343; EC 2.7.7.7]
  Palpr_0729: DNA polymerase III, delta subunit [K02340; EC 2.7.7.7]
  Palpr_2409: putative DNA polymerase III, delta subunit [K02341; EC 2.7.7.7]
  Palpr_0916: Exonuclease RNase T and DNA polymerase III [K02342; EC 2.7.7.7]
  Palpr_1794: Exonuclease RNase T and DNA polymerase III [K02342; EC 2.7.7.7]
  Palpr_3000: Exonuclease RNase T and DNA polymerase III [K02342; EC 2.7.7.7]
  Palpr_1062: DNA ligase, NAD-dependent [K01972; EC 6.5.1.2]
